MapMan bin: Cell wall organisation > pectin > homogalacturonan > modification and degradation
Species: Arabidopsis thaliana
Database: MapMan bin assignment (MapMan store resource 532)
Identifier: 21.3.1.2
Parent bin: Cell wall organisation > pectin > homogalacturonan
Child terms with annotated genes: Cell wall organisation > pectin > homogalacturonan > modification and degradation > pectin methylesterase (66); Cell wall organisation > pectin > homogalacturonan > modification and degradation > pectin methylesterase inhibitor (27)

Cell wall organisation > pectin > homogalacturonan > modification and degradation > pectin methylesterase (66):
AT5G49180, VGDH2, ATPMEPCRD, AT3G05610, AT5G04960, AT3G24130, AT3G10720, ATPMEPCRB, PME44, AT5G07410, AT5G04970, AT5G64640, PME38, AT3G43270, AT4G15980, AT4G33230, AT5G26810, VGD1, AT2G36710, AT5G51490, PME2, PME61, AT5G19730, AT3G60730, AT3G27980,
PMEPCRA, AT2G19150, AT3G05620, QRT1, AT2G45220, PME3, VGDH1, AT5G07430, AT2G26450, AT5G20860, AT5G07420, PME7, AT4G03930, AT5G51500, AT2G36700, AT3G17060, ATPMEPCRC, AT3G49220, AT5G18990, AT2G47280, AT1G02810, AT3G06830, PME1, AT5G61680, PPME1,
PMEPCRF, AT5G27870, PE11, AT4G02300, AT4G02320, AT1G11370, AT5G09760, AT1G05310, PME5, AT3G47400, AT2G26440, PME31, AT1G23200, AT1G11590, AT2G47550, RHS12

Cell wall organisation > pectin > homogalacturonan > modification and degradation > pectin methylesterase inhibitor (27):
- AT1G14890 (Plant invertase/pectin methylesterase inhibitor superfamily protein)
- AT1G23205 (Plant invertase/pectin methylesterase inhibitor superfamily protein)
- AT1G62760 (Plant invertase/pectin methylesterase inhibitor superfamily protein)
- AT1G62770 (Plant invertase/pectin methylesterase inhibitor superfamily protein)
- AT1G70720 (Plant invertase/pectin methylesterase inhibitor superfamily protein)
- AT2G01610 (Plant invertase/pectin methylesterase inhibitor superfamily protein)
- AT2G47670 (Plant invertase/pectin methylesterase inhibitor superfamily protein)
- AT3G17130 (Plant invertase/pectin methylesterase inhibitor superfamily protein)
- AT3G36659 (Plant invertase/pectin methylesterase inhibitor superfamily protein)
- AT3G47380 (Plant invertase/pectin methylesterase inhibitor superfamily protein)
- AT3G62820 (Plant invertase/pectin methylesterase inhibitor superfamily protein)
- AT4G25250 (Plant invertase/pectin methylesterase inhibitor superfamily protein)
- AT4G25260 (Plant invertase/pectin methylesterase inhibitor superfamily protein)
- AT5G20740 (Plant invertase/pectin methylesterase inhibitor superfamily protein)
- AT5G38610 (Plant invertase/pectin methylesterase inhibitor superfamily protein)
- AT5G46930 (Plant invertase/pectin methylesterase inhibitor superfamily protein)
- AT5G46940 (Plant invertase/pectin methylesterase inhibitor superfamily protein)
- AT5G46950 (Plant invertase/pectin methylesterase inhibitor superfamily protein)
- AT5G46960 (Plant invertase/pectin methylesterase inhibitor superfamily protein)
- AT5G46970 (Plant invertase/pectin methylesterase inhibitor superfamily protein)
- AT5G51520 (Plant invertase/pectin methylesterase inhibitor superfamily protein)
- AT5G62350 (Plant invertase/pectin methylesterase inhibitor superfamily protein)
- AT5G62360 (Plant invertase/pectin methylesterase inhibitor superfamily protein)
- PME1
- PMEI1 (pectin methylesterase inhibitor 1)
- PMEI2 (pectin methylesterase inhibitor 2)
- UNE11 (Plant invertase/pectin methylesterase inhibitor superfamily protein)
